Synechococcus sp. JA-2-3B'a(2-13)

Carbohydrate-active enzymes of this genome, by CAZy family (locus or protein name [GenBank protein]).
Taxonomy ID: 321332
Lineage: cellular organisms; Bacteria; Cyanobacteria; Chroococcales; Synechococcus
Glycoside Hydrolases (GH) in 13 proteins; GlycosylTransferases (GT) in 34 proteins; Carbohydrate Esterases (CE) in 5 proteins; Carbohydrate-Binding Modules (CBM) in 3 proteins

GH3
  CYB_0668 [ABD01653.1]
  CYB_2338 [ABD03277.1]
GH13
  CYB_0677 [ABD01662.1]
  CYB_2158 [ABD03104.1]
GH23
  CYB_0096 [ABD01097.1]
GH31
  CYB_1375 [ABD02348.1]
GH57
  CYB_0647 [ABD01634.1]
  CYB_0955 [ABD01933.1]
  CYB_1147 [ABD02124.1]
GH77
  CYB_1490 [ABD02455.1]
GHnc
  CYB_0785 [ABD01768.1]
GT2
  CYB_0044 [ABD01045.1]
  CYB_0176 [ABD01176.1]
  CYB_0686 [ABD01671.1]
  CYB_0811 [ABD01792.1]
  CYB_0997 [ABD01975.1]
  CYB_1435 [ABD02403.1]
  CYB_1788 [ABD02745.1]
  CYB_1863 [ABD02817.1]
GT4
  CYB_0703 [ABD01688.1]
  CYB_0786 [ABD01769.1]
  CYB_1341 [ABD02314.1]
  CYB_2065 [ABD03012.1]
  CYB_2399 [ABD03336.1]
  CYB_2622 [ABD03552.1]
GT5
  CYB_0646 [ABD01633.1]
  CYB_1734 [ABD02691.1]
GT9
  CYB_0336 [ABD01333.1]
  CYB_0460 [ABD01453.1]
  CYB_1980 [ABD02929.1]
GT19
  CYB_2789 [ABD03712.1]
  CYB_2853 [ABD03773.1]
GT26
  CYB_1888 [ABD02843.1]
GT28
  CYB_2152 [ABD03098.1]
GT35
  CYB_0632 [ABD01620.1]
  CYB_2688 [ABD03614.1]
GT39
  CYB_0649 [ABD01636.1]
GT41
  CYB_0468 [ABD01461.1]
  CYB_0476 [ABD01469.1]
  CYB_1256 [ABD02231.1]
  CYB_2176 [ABD03121.1]
GT51
  CYB_0950 [ABD01929.1]
  CYB_2512 [ABD03445.1]
GT83
  CYB_0994 [ABD01972.1]
  CYB_1995 [ABD02943.1]
CE4
  CYB_0127 [ABD01128.1]
  CYB_0169 [ABD01170.1]
  CYB_0326 [ABD01324.1]
  CYB_1488 [ABD02454.1]
CE11
  CYB_2785 [ABD03709.1]
CBM20
  CYB_1412 [ABD02380.1]
CBM48+GH13
  CYB_1978 [ABD02927.1]
  CYB_2529 [ABD03463.1]